Pathway: Ribosome biogenesis in eukaryotes - Vitis vinifera (wine grape)
KEGG pathway vvi03008
Organism: Vitis vinifera (wine grape) (Eukaryotes > Plants > Eudicots > Grape family)
Derived from the reference map by orthology, which does not show that the pathway is active here.
Class: Genetic Information Processing > Translation

Genes
- 100262569: putative casein kinase II subunit beta-4 isoform X1 [K03115]
- 100266745: putative casein kinase II subunit beta-4 isoform X2 [K03115]
- 100259500: casein kinase II subunit alpha-2 isoform X2 [K03097; EC 2.7.11.1]
- 100262741: casein kinase II subunit alpha [K03097; EC 2.7.11.1]
- 100266111: casein kinase II subunit alpha-2 isoform X1 [K03097; EC 2.7.11.1]
- 100242719: uncharacterized protein LOC100242719 isoform X1 [K14544]
- 100265155: PWWP domain-containing protein 3 isoform X1 [K14545]
- 100251740: uncharacterized protein LOC100251740 isoform X1 [K14546]
- 100265278: uncharacterized protein LOC100265278 isoform X1 [K14546]
- 100243694: WD repeat-containing protein PCN [K14548]
- 100264761: protein SLOW WALKER 1 [K14549]
- 100256070: uncharacterized protein At3g06530 [K14550]
- 100258308: uncharacterized protein LOC100258308 isoform X2 [K14552]
- 100244318: U3 small nucleolar RNA-associated protein 18 homolog [K14553]
- 100263672: U3 small nucleolar RNA-associated protein 18 homolog [K14553]
- 100266615: U3 small nucleolar RNA-associated protein 21 homolog [K14554]
- 100252767: protein TORMOZ EMBRYO DEFECTIVE [K14555]
- 100250257: uncharacterized protein LOC100250257 [K14556]
- 100267580: uncharacterized protein LOC100267580 [K14557]
- 100241131: periodic tryptophan protein 2 [K14558]
- 100241507: M phase phosphoprotein 10 [K14559]
- 100261745: uncharacterized protein LOC100261745 [K14560]
- 100248284: uncharacterized protein LOC100248284 [K14561]
- 100266267: rRNA 2'-O-methyltransferase fibrillarin 1 [K14563; EC 2.1.1.-]
- 100267928: nucleolar protein 56 [K14564]
- 100248675: probable nucleolar protein 5-2 [K14565]
- 100241010: uncharacterized protein LOC100241010 isoform X2 [K12845]
- 100252442: uncharacterized protein LOC100252442 isoform X2 [K12845]
- 100258019: H/ACA ribonucleoprotein complex subunit 4 [K11131; EC 5.4.99.-]
- 100266210: H/ACA ribonucleoprotein complex subunit 2-like protein [K11129]
- 100245323: putative H/ACA ribonucleoprotein complex subunit 1-like protein 1 [K11128]
- 100249458: uncharacterized protein LOC100249458 isoform X1 [K14566]
- 109124100: uncharacterized protein LOC109124100 [K14566]
- 132255157: uncharacterized protein LOC132255157 isoform X1 [K14566]
- 100267476: uncharacterized protein LOC100267476 [K14567]
- 100258999: uncharacterized protein LOC100258999 [K14568; EC 2.1.1.260]
- 100260745: uncharacterized protein LOC100260745 [K14568; EC 2.1.1.260]
- 100253844: uncharacterized protein LOC100253844 [K14569]
- 100259524: RNA cytidine acetyltransferase 1 [K14521; EC 2.3.1.-]
- 100247518: probable RNA 3'-terminal phosphate cyclase-like protein [K11108]
- 100249005: ribonucleases P/MRP protein subunit POP1 [K01164; EC 3.1.26.5]
- 100258470: ribonuclease MRP protein subunit POP4 isoform X4 [K03538; EC 3.1.26.5]
- 100257250: probable ribonuclease P/MRP protein subunit POP5 [K03537; EC 3.1.26.5]
- 100241609: protein GAMETOPHYTE DEFECTIVE 1 [K03539; EC 3.1.26.5]
- 100242014: small RNA degrading nuclease 5 [K14570; EC 3.1.-.-]
- 100254172: small RNA degrading nuclease 1 [K14570; EC 3.1.-.-]
- 100251263: oligoribonuclease isoform X1 [K13288; EC 3.1.-.-]
- 100260845: 5'-3' exoribonuclease 3 [K12619; EC 3.1.13.-]
- 100263222: 5'-3' exoribonuclease 3 isoform X2 [K12619; EC 3.1.13.-]
- 100254321: nucleolar GTP-binding protein 1 [K06943]
- 100258794: nucleolar GTP-binding protein 1 [K06943]
- 100263244: uncharacterized protein LOC100263244 [K06943]
- 100246891: nuclear/nucleolar GTPase 2 [K14537]
- 100242583: guanine nucleotide-binding protein-like NSN1 [K14538]
- 100261441: cell division control protein 48 homolog C [K14571]
- 100244657: midasin isoform X2 [K14572]
- 100257200: uncharacterized protein LOC100257200 isoform X1 [K14573]
- 100258154: RNA-binding NOB1-like protein [K11883]
- 100250818: GTP-binding nuclear protein Ran-3 [K07936]
- 100266996: GTP-binding nuclear protein Ran-3 [K07936]
- 100852411: GTP-binding nuclear protein Ran1-like [K07936]
- 100256288: protein EXPORTIN 1A [K14290]
- 100241812: uncharacterized protein LOC100241812 [K07562]
- 100245020: uncharacterized protein LOC100245020 [K07562]
- 100254404: eukaryotic translation initiation factor 6-2 [K03264]
- 100259091: uncharacterized protein LOC100259091 [K14574]
- 132252530: uncharacterized protein LOC116803646 [K14536; EC 3.6.5.-]
- 100258825: GTPase LSG1-2 [K14539; EC 3.6.1.-]
- 104877313: adenylate kinase isoenzyme 6 homolog [K18532; EC 2.7.4.3]
- 100244003: uncharacterized protein LOC100244003 [K07178; EC 2.7.11.1]
- 100259542: serine/threonine-protein kinase rio2 isoform X1 [K07179; EC 2.7.11.1]
- 132253036: 18S ribosomal RNA [K01979]
- 132253390: 18S ribosomal RNA [K01979]
- 132253391: 18S ribosomal RNA [K01979]
- 132255256: 18S ribosomal RNA [K01979]
- 132255257: 18S ribosomal RNA [K01979]
- 132255258: 18S ribosomal RNA [K01979]
- 132255259: 18S ribosomal RNA [K01979]
- 132253024: 5.8S ribosomal RNA [K01986]
- 132253363: 5.8S ribosomal RNA [K01986]
- 132253385: 5.8S ribosomal RNA [K01986]
- 132253394: 5.8S ribosomal RNA [K01986]
- 132253692: 5.8S ribosomal RNA [K01986]
- 132253871: 5.8S ribosomal RNA [K01986]
- 132254692: 5.8S ribosomal RNA [K01986]
- 132255243: 5.8S ribosomal RNA [K01986]
- 132255254: 5.8S ribosomal RNA [K01986]
- 132255264: 5.8S ribosomal RNA [K01986]
- 132255266: 5.8S ribosomal RNA [K01986]
- 132253038: 28S ribosomal RNA [K01982]
- 132253392: 28S ribosomal RNA [K01982]
- 132253393: 28S ribosomal RNA [K01982]
- 132253395: 28S ribosomal RNA [K01982]
- 132253396: 28S ribosomal RNA [K01982]
- 132255261: 28S ribosomal RNA [K01982]
- 132255262: 28S ribosomal RNA [K01982]
- 132255263: 28S ribosomal RNA [K01982]
- 132255265: 28S ribosomal RNA [K01982]
- 132252844: 5S ribosomal RNA [K01981]
- 132252845: 5S ribosomal RNA [K01981]
- 132252846: 5S ribosomal RNA [K01981]
- 132252847: 5S ribosomal RNA [K01981]
- 132252848: 5S ribosomal RNA [K01981]
- 132252849: 5S ribosomal RNA [K01981]
- 132252850: 5S ribosomal RNA [K01981]
- 132252851: 5S ribosomal RNA [K01981]
- 132252852: 5S ribosomal RNA [K01981]
- 132252853: 5S ribosomal RNA [K01981]
- 132252854: 5S ribosomal RNA [K01981]
- 132252855: 5S ribosomal RNA [K01981]
- 132252856: 5S ribosomal RNA [K01981]
- 132252857: 5S ribosomal RNA [K01981]
- 132252858: 5S ribosomal RNA [K01981]
- 132252859: 5S ribosomal RNA [K01981]
- 132252860: 5S ribosomal RNA [K01981]
- 132252861: 5S ribosomal RNA [K01981]
- 132252862: 5S ribosomal RNA [K01981]
- 132252863: 5S ribosomal RNA [K01981]
- 132252864: 5S ribosomal RNA [K01981]
- 132252865: 5S ribosomal RNA [K01981]
- 132252866: 5S ribosomal RNA [K01981]
- 132252867: 5S ribosomal RNA [K01981]
- 132252868: 5S ribosomal RNA [K01981]
- 132252869: 5S ribosomal RNA [K01981]
- 132252870: 5S ribosomal RNA [K01981]
- 132252871: 5S ribosomal RNA [K01981]
- 132252872: 5S ribosomal RNA [K01981]
- 132252873: 5S ribosomal RNA [K01981]
- 132252874: 5S ribosomal RNA [K01981]
- 132252875: 5S ribosomal RNA [K01981]
- 132252876: 5S ribosomal RNA [K01981]
- 132252877: 5S ribosomal RNA [K01981]
- 132252878: 5S ribosomal RNA [K01981]
- 132252879: 5S ribosomal RNA [K01981]
- 132252880: 5S ribosomal RNA [K01981]
- 132252881: 5S ribosomal RNA [K01981]
- 132252882: 5S ribosomal RNA [K01981]
- 132252883: 5S ribosomal RNA [K01981]
- 132252884: 5S ribosomal RNA [K01981]
- 132252885: 5S ribosomal RNA [K01981]
- 132252886: 5S ribosomal RNA [K01981]
- 132252887: 5S ribosomal RNA [K01981]
- 132252888: 5S ribosomal RNA [K01981]
- 132252889: 5S ribosomal RNA [K01981]
- 132252890: 5S ribosomal RNA [K01981]
- 132252891: 5S ribosomal RNA [K01981]
- 132252892: 5S ribosomal RNA [K01981]
- 132252893: 5S ribosomal RNA [K01981]
- 132252894: 5S ribosomal RNA [K01981]
- 132252895: 5S ribosomal RNA [K01981]
- 132252896: 5S ribosomal RNA [K01981]
- 132252897: 5S ribosomal RNA [K01981]
- 132252898: 5S ribosomal RNA [K01981]
- 132252899: 5S ribosomal RNA [K01981]
- 132252900: 5S ribosomal RNA [K01981]
- 132252901: 5S ribosomal RNA [K01981]
- 132252902: 5S ribosomal RNA [K01981]
- 132252903: 5S ribosomal RNA [K01981]
- 132252904: 5S ribosomal RNA [K01981]
- 132252905: 5S ribosomal RNA [K01981]
- 132252906: 5S ribosomal RNA [K01981]
- 132252907: 5S ribosomal RNA [K01981]
- 132252908: 5S ribosomal RNA [K01981]
- 132252909: 5S ribosomal RNA [K01981]
- 132252910: 5S ribosomal RNA [K01981]
- 132252911: 5S ribosomal RNA [K01981]
- 132252912: 5S ribosomal RNA [K01981]
- 132252913: 5S ribosomal RNA [K01981]
- 132252914: 5S ribosomal RNA [K01981]
- 132252915: 5S ribosomal RNA [K01981]
- 132252916: 5S ribosomal RNA [K01981]
- 132252917: 5S ribosomal RNA [K01981]
- 132252918: 5S ribosomal RNA [K01981]
- 132252919: 5S ribosomal RNA [K01981]
- 132252920: 5S ribosomal RNA [K01981]
- 132252921: 5S ribosomal RNA [K01981]
- 132252922: 5S ribosomal RNA [K01981]
- 132252923: 5S ribosomal RNA [K01981]
- 132252924: 5S ribosomal RNA [K01981]
- 132252925: 5S ribosomal RNA [K01981]
- 132252926: 5S ribosomal RNA [K01981]
- 132252927: 5S ribosomal RNA [K01981]
- 132252928: 5S ribosomal RNA [K01981]
- 132252929: 5S ribosomal RNA [K01981]
- 132252930: 5S ribosomal RNA [K01981]
- 132252931: 5S ribosomal RNA [K01981]
- 132252932: 5S ribosomal RNA [K01981]
- 132252933: 5S ribosomal RNA [K01981]
- 132252934: 5S ribosomal RNA [K01981]
- 132252935: 5S ribosomal RNA [K01981]
- 132252936: 5S ribosomal RNA [K01981]
- 132252937: 5S ribosomal RNA [K01981]
- 132252938: 5S ribosomal RNA [K01981]
- 132252939: 5S ribosomal RNA [K01981]
- 132252940: 5S ribosomal RNA [K01981]
- 132252941: 5S ribosomal RNA [K01981]
- 132252942: 5S ribosomal RNA [K01981]
- 132252943: 5S ribosomal RNA [K01981]
- 132252944: 5S ribosomal RNA [K01981]
- 132252945: 5S ribosomal RNA [K01981]
- 132252946: 5S ribosomal RNA [K01981]
- 132252947: 5S ribosomal RNA [K01981]
- 132252948: 5S ribosomal RNA [K01981]
- 132252949: 5S ribosomal RNA [K01981]
- 132252950: 5S ribosomal RNA [K01981]
- 132252951: 5S ribosomal RNA [K01981]
- 132252952: 5S ribosomal RNA [K01981]
- 132252953: 5S ribosomal RNA [K01981]
- 132252954: 5S ribosomal RNA [K01981]
- 132252955: 5S ribosomal RNA [K01981]
- 132252956: 5S ribosomal RNA [K01981]
- 132252957: 5S ribosomal RNA [K01981]
- 132252958: 5S ribosomal RNA [K01981]
- 132252959: 5S ribosomal RNA [K01981]
- 132252960: 5S ribosomal RNA [K01981]
- 132252961: 5S ribosomal RNA [K01981]
- 132252962: 5S ribosomal RNA [K01981]
- 132252963: 5S ribosomal RNA [K01981]
- 132252964: 5S ribosomal RNA [K01981]
- 132252965: 5S ribosomal RNA [K01981]
- 132252966: 5S ribosomal RNA [K01981]
- 132252967: 5S ribosomal RNA [K01981]
- 132252968: 5S ribosomal RNA [K01981]
- 132252969: 5S ribosomal RNA [K01981]
- 132252970: 5S ribosomal RNA [K01981]
- 132252971: 5S ribosomal RNA [K01981]
- 132252972: 5S ribosomal RNA [K01981]
- 132252973: 5S ribosomal RNA [K01981]
- 132252974: 5S ribosomal RNA [K01981]
- 132252975: 5S ribosomal RNA [K01981]
- 132252976: 5S ribosomal RNA [K01981]
- 132252977: 5S ribosomal RNA [K01981]
- 132252978: 5S ribosomal RNA [K01981]
- 132252979: 5S ribosomal RNA [K01981]
- 132252980: 5S ribosomal RNA [K01981]
- 132252981: 5S ribosomal RNA [K01981]
- 132252982: 5S ribosomal RNA [K01981]
- 132252983: 5S ribosomal RNA [K01981]
- 132252984: 5S ribosomal RNA [K01981]
- 132252985: 5S ribosomal RNA [K01981]
- 132252986: 5S ribosomal RNA [K01981]
- 132252987: 5S ribosomal RNA [K01981]
- 132252988: 5S ribosomal RNA [K01981]
- 132252989: 5S ribosomal RNA [K01981]
- 132252994: 5S ribosomal RNA [K01981]
- 132253005: 5S ribosomal RNA [K01981]
- 132253016: 5S ribosomal RNA [K01981]
- 132253023: 5S ribosomal RNA [K01981]
- 132253031: 5S ribosomal RNA [K01981]
- 132253039: 5S ribosomal RNA [K01981]
- 132253040: 5S ribosomal RNA [K01981]
- 132253041: 5S ribosomal RNA [K01981]
- 132253042: 5S ribosomal RNA [K01981]
- 132253043: 5S ribosomal RNA [K01981]
- 132253044: 5S ribosomal RNA [K01981]
- 132253045: 5S ribosomal RNA [K01981]
- 132253046: 5S ribosomal RNA [K01981]
- 132253047: 5S ribosomal RNA [K01981]
- 132253048: 5S ribosomal RNA [K01981]
- 132253049: 5S ribosomal RNA [K01981]
- 132253050: 5S ribosomal RNA [K01981]
- 132253051: 5S ribosomal RNA [K01981]
- 132253052: 5S ribosomal RNA [K01981]
- 132253053: 5S ribosomal RNA [K01981]
- 132253054: 5S ribosomal RNA [K01981]
- 132253055: 5S ribosomal RNA [K01981]
- 132253056: 5S ribosomal RNA [K01981]
- 132253057: 5S ribosomal RNA [K01981]
- 132253058: 5S ribosomal RNA [K01981]
- 132253059: 5S ribosomal RNA [K01981]
- 132253060: 5S ribosomal RNA [K01981]
- 132253061: 5S ribosomal RNA [K01981]
- 132253062: 5S ribosomal RNA [K01981]
- 132253063: 5S ribosomal RNA [K01981]
- 132253064: 5S ribosomal RNA [K01981]
- 132253065: 5S ribosomal RNA [K01981]
- 132253066: 5S ribosomal RNA [K01981]
- 132253067: 5S ribosomal RNA [K01981]
- 132253068: 5S ribosomal RNA [K01981]
- 132253317: small nucleolar RNA U3 [K14483]
- 132253318: small nucleolar RNA U3 [K14483]
- 132253319: small nucleolar RNA U3 [K14483]
- 132253996: small nucleolar RNA U3 [K14483]
- 132253997: small nucleolar RNA U3 [K14483]
- 132254234: small nucleolar RNA U3 [K14483]
- 132254235: small nucleolar RNA U3 [K14483]
- 132255141: small nucleolar RNA U3 [K14483]
